One subsystem of AGORA2 Prevotella brevis ATCC 19188, a genome-scale metabolic model of Prevotella brevis ATCC 19188, version 2.01: 24 reactions and 28 genes.
Reactions are grouped by the subsystem they have in other AGORA2 strains.

- D-Glycerate 2-phosphate <=> H2O + Phosphoenolpyruvate in the cytoplasm. Enolase (EC 4.2.1.11), encoded by g.242253.CDS.2441. Rhea 10167; KEGG R00658; MetaNetX MNXR97932.
- ADP + H+ + Phosphoenolpyruvate => ATP + Pyruvate in the cytoplasm. Pyruvate Kinase (EC 2.7.1.40), encoded by g.242253.CDS.384. Rhea 18160; KEGG R00200; MetaNetX MNXR103371.
- ATP + phosphate + Pyruvate => AMP + H+ + Phosphoenolpyruvate + Diphosphate in the cytoplasm. Pyruvate,phosphate dikinase. (EC 2.7.9.1), encoded by g.242253.CDS.2152. MetaNetX MNXR4389.
- ATP + H2O + Pyruvate => AMP + 2 H+ + Phosphoenolpyruvate + phosphate in the cytoplasm. phosphoenolpyruvate synthase (EC 2.7.9.2), encoded by g.242253.CDS.734. MetaNetX MNXR4414.
- ATP + D-Fructose 1-phosphate => ADP + D-Fructose 1,6-bisphosphate + H+ in the cytoplasm. fructose-1-phosphate kinase (EC 2.7.1.56), encoded by g.242253.CDS.1757. MetaNetX MNXR2301.
- D-Fructose 1,6-bisphosphate <=> Dihydroxyacetone phosphate + Glyceraldehyde 3-phosphate in the cytoplasm. Fructose-Bisphosphate Aldolase (EC 4.1.2.13), encoded by g.242253.CDS.671. Rhea 14732; KEGG R01068; MetaNetX MNXR99459.
- Dihydroxyacetone phosphate <=> Glyceraldehyde 3-phosphate in the cytoplasm. Triose-Phosphate Isomerase (EC 5.3.1.1), encoded by g.242253.CDS.1873. KEGG R01015; MetaNetX MNXR104918.
- Glyceraldehyde 3-phosphate + NAD+ + phosphate <=> 3-Phospho-D-glyceroyl phosphate + H+ + NADH in the cytoplasm. Glyceraldehyde-3-Phosphate Dehydrogenase (EC 1.2.1.12, 1.2.1.59), encoded by g.242253.CDS.2495. Rhea 10303; KEGG R01061; MetaNetX MNXR100040.
- 3-Phospho-D-glyceroyl phosphate <=> 2,3-bisphosphonato-D-glycerate(5-) + H+ in the cytoplasm. Diphosphoglyceromutase (EC 5.4.2.4), encoded by g.242253.CDS.1193 or g.242253.CDS.1651. MetaNetX MNXR97765.
- 3-Phospho-D-glycerate + ATP <=> 3-Phospho-D-glyceroyl phosphate + ADP in the cytoplasm. Phosphoglycerate Kinase (EC 2.7.2.3), encoded by g.242253.CDS.2053 or g.242253.CDS.599. Rhea 14804; KEGG R01512; MetaNetX MNXR102538.
- D-Fructose 1,6-bisphosphate + H2O => D-Fructose 6-phosphate + phosphate in the cytoplasm. Fructose-Bisphosphatase (EC 3.1.3.11), encoded by g.242253.CDS.1715 or g.242253.CDS.2352. MetaNetX MNXR99465.
- beta-D-glucose 6-phosphate <=> D-Fructose 6-phosphate in the cytoplasm. beta-D-Glucose 6-phosphate ketol-isomerase (EC 5.3.1.9), encoded by g.242253.CDS.2148. MetaNetX MNXR82946.
- ATP + D-Fructose 6-phosphate => ADP + D-Fructose 1,6-bisphosphate + H+ in the cytoplasm. Phosphofructokinase (EC 2.7.1.11), encoded by g.242253.CDS.1908 or g.242253.CDS.1627 or g.242253.CDS.1511. MetaNetX MNXR102507.
- D-Glucose 6-phosphate <=> D-Fructose 6-phosphate in the cytoplasm. Glucose-6-Phosphate Isomerase (EC 5.3.1.9), encoded by g.242253.CDS.2148. MetaNetX MNXR102535.
- beta D-glucose <=> D-glucose in the cytoplasm. aldose 1-epimerase (glucose), reversible (EC 5.1.3.3), encoded by g.242253.CDS.435 or g.242253.CDS.1969. MetaNetX MNXR93728.
- ATP + D-glucose => ADP + D-Glucose 6-phosphate + H+ in the cytoplasm. Hexokinase (D-Glucose:ATP) (EC 2.7.1.1, 2.7.1.2), encoded by g.242253.CDS.1614 or g.242253.CDS.2054 or g.242253.CDS.846. Rhea 17828; KEGG R00299; MetaNetX MNXR100612.
- D-Glucose 6-phosphate <=> beta-D-glucose 6-phosphate in the cytoplasm. alpha-D-Glucose 6-phosphate ketol-isomerase (EC 5.3.1.9), encoded by g.242253.CDS.2148. MetaNetX MNXR69084.
- beta D-Glucose 1-phosphate <=> beta-D-glucose 6-phosphate in the cytoplasm. phosphoglucomutase (EC 5.4.2.2), encoded by g.242253.CDS.2260 or g.242253.CDS.2260. MetaNetX MNXR6562.
- D-Glucose 1-phosphate <=> D-Glucose 6-phosphate in the cytoplasm. Phosphoglucomutase (EC 5.4.2.2, 5.4.2.5, 5.4.2.8), encoded by g.242253.CDS.1254 or g.242253.CDS.2260. KEGG R08639; MetaNetX MNXR102548.
- ATP + beta D-glucose => ADP + beta-D-glucose 6-phosphate + H+ in the cytoplasm. ATPD-glucose 6-phosphotransferase (EC 2.7.1.1), encoded by g.242253.CDS.846 or g.242253.CDS.2054 or g.242253.CDS.1614. MetaNetX MNXR5673.
- dihydrolipoamide + NAD+ => H+ + lipoamide + NADH in the cytoplasm. pyruvate dehydrogenase (dihydrolipoamide dehydrogenase) (EC 1.8.1.4), encoded by g.242253.CDS.460. MetaNetX MNXR55548.
- GTP + Oxaloacetate => CO2 + GDP + Phosphoenolpyruvate in the cytoplasm. Phosphoenolpyruvate Carboxykinase (GTP) (EC 4.1.1.32), encoded by g.242253.CDS.781. MetaNetX MNXR69652.
- ATP + D-Tagatose 6-phosphate => ADP + H+ + D-Tagatose 1,6-biphosphate in the cytoplasm. Phosphofructokinase (EC 2.7.1.11), encoded by g.242253.CDS.1908 or g.242253.CDS.1511 or g.242253.CDS.1627 or g.242253.CDS.1757. MetaNetX MNXR4173.
- D-Glycerate 2-phosphate <=> 3-Phospho-D-glycerate in the cytoplasm. Phosphoglycerate Mutase (EC 5.4.2.1, 5.4.2.11, 5.4.2.12), encoded by g.242253.CDS.680. Rhea 15904; KEGG R01518; MetaNetX MNXR102547.

Genes: g.242253.CDS.1193, g.242253.CDS.1651, g.242253.CDS.2441, g.242253.CDS.671, g.242253.CDS.1715, g.242253.CDS.2352, g.242253.CDS.1757, g.242253.CDS.2148, g.242253.CDS.435, g.242253.CDS.1969, g.242253.CDS.2495, g.242253.CDS.1614, g.242253.CDS.2054, g.242253.CDS.846, g.242253.CDS.460, g.242253.CDS.781, g.242253.CDS.1908, g.242253.CDS.1627, g.242253.CDS.1511, g.242253.CDS.2053, g.242253.CDS.599, g.242253.CDS.680, g.242253.CDS.1254, g.242253.CDS.2260, g.242253.CDS.2152, g.242253.CDS.734, g.242253.CDS.384, g.242253.CDS.1873

Subsystem: Glycolysis/gluconeogenesis